One subsystem of EMBL GEMs Stigmatella aurantiaca DW4 3 1, a genome-scale metabolic model of Stigmatella aurantiaca DW4 3 1: 3 reactions and 3 genes.
The model file names no subsystems; reactions are grouped by the subsystem or pathway that their identifiers have in BiGG, VMH, KEGG or MetaCyc, so a group may be only a fragment of its pathway.

- L-Homoserine + NAD+ <=> L-Aspartate 4-semialdehyde + H+ + NADH in the cytosol. HSDx (EC 1.1.1.3), encoded by WP_013376344.1.
- L-Allo-threonine => Acetaldehyde + Glycine in the cytosol. L-allo-Threonine Aldolase (EC 4.1.2.5), encoded by WP_002611929.1 or WP_013375111.1.
- L-Threonine => Acetaldehyde + Glycine in the cytosol. Threonine aldolase (EC 4.1.2.5), encoded by WP_002611929.1 or WP_013375111.1.

Genes: WP_013376344.1, WP_002611929.1, WP_013375111.1

Subsystem: Glycine, serine, alanine, and threonine metabolism